Pyridoxal 5'-phosphate biosynthesis in Bifidobacterium simiarum

Class: Cofactor biosynthesis. Proteins placed by automatic annotation (unreviewed entries).

Member: pyridoxal 5'-phosphate synthase (glutamine hydrolyzing) (EC 4.3.3.6). Genes: pdxS (CSQ87_03185, A0A2M9HGC3)
  aldehydo-D-ribose 5-phosphate + D-glyceraldehyde 3-phosphate + L-glutamine = pyridoxal 5'-phosphate + L-glutamate + phosphate + 3 H2O + H(+) [RHEA:31507]
Member: pyridoxal 5'-phosphate synthase (glutamine hydrolyzing) (EC 4.3.3.6); glutaminase (EC 3.5.1.2). Genes: pdxT (CSQ87_03180, A0A2M9HGF0)
  aldehydo-D-ribose 5-phosphate + D-glyceraldehyde 3-phosphate + L-glutamine = pyridoxal 5'-phosphate + L-glutamate + phosphate + 3 H2O + H(+) [RHEA:31507]
  L-glutamine + H2O = L-glutamate + NH4(+) [RHEA:15889]
